Propanoate degradation in Acinetobacter populi

Class: Organic acid metabolism. Proteins placed by automatic annotation (unreviewed entries).

Member: aconitate hydratase (EC 4.2.1.3); 2-methylisocitrate dehydratase (EC 4.2.1.99). Genes: CAP51_10370 (A0A1Z9YXZ8)
  citrate = D-threo-isocitrate [RHEA:10336]
  (2S,3R)-3-hydroxybutane-1,2,3-tricarboxylate = 2-methyl-cis-aconitate + H2O [RHEA:17941]
Member: methylisocitrate lyase (EC 4.1.3.30). Genes: prpB (CAP51_16295, A0A1Z9YU77)
  (2S,3R)-3-hydroxybutane-1,2,3-tricarboxylate = pyruvate + succinate [RHEA:16809]
